L-lysine biosynthesis via AAA pathway in Haloferax massiliensis

Class: Amino-acid biosynthesis. Proteins placed by automatic annotation (unreviewed entries).

Sub-pathway: L-lysine from L-alpha-aminoadipate (Thermus route)
Step 2 of 5: [amino-group carrier protein]-L-2-aminoadipate 6-kinase (EC 2.7.2.17); [amino-group carrier protein]-L-glutamate 6-kinase (EC 2.7.2.19). Genes: argB_1 (BN996_00668, A0A0D6JMT7)
  [amino-group carrier protein]-C-terminal-N-(1,4-dicarboxybutan-1-yl)-L-glutamine + ATP = [amino-group carrier protein]-C-terminal-N-(1-carboxy-5-phosphooxy-5-oxopentan-1-yl)-L-glutamine + ADP [RHEA:41944]
  [amino-group carrier protein]-C-terminal-gamma-(L-glutamyl)-L-glutamate + ATP = [amino-group carrier protein]-C-terminal-gamma-(5-phospho-L-glutamyl)-L-glutamate + ADP [RHEA:52632]
Step 3 of 5: [amino-group carrier protein]-6-phospho-L-2-aminoadipate reductase (EC 1.2.1.103); [amino-group carrier protein]-5-phospho-L-glutamate reductase (EC 1.2.1.106). Genes: argC2 (BN996_00669, A0A0D6JMS8)
  [amino-group carrier protein]-C-terminal-N-(1-carboxy-5-oxopentan-1-yl)-L-glutamine + phosphate + NADP(+) = [amino-group carrier protein]-C-terminal-N-(1-carboxy-5-phosphooxy-5-oxopentan-1-yl)-L-glutamine + NADPH + H(+) [RHEA:41948]
  [amino-group carrier protein]-C-terminal-gamma-(L-glutamyl-5-semialdehyde)-L-glutamate + phosphate + NADP(+) = [amino-group carrier protein]-C-terminal-gamma-(5-phospho-L-glutamyl)-L-glutamate + NADPH + H(+) [RHEA:52668]
Step 4 of 5: [amino group carrier protein]-gamma-(L-lysyl)-L-glutamate aminotransferase (EC 2.6.1.118); [amino-group carrier protein]-gamma-(L-ornithyl)-L-glutamate aminotransferase (EC 2.6.1.124). Genes: argD_1 (BN996_00667, A0A0D6JNN3)
  [amino-group carrier protein]-C-terminal-gamma-(L-lysyl)-L-glutamate + 2-oxoglutarate = [amino-group carrier protein]-C-terminal-N-(1-carboxy-5-oxopentan-1-yl)-L-glutamine + L-glutamate [RHEA:41952]
  [amino-group carrier protein]-C-terminal-gamma-(L-ornithyl)-L-glutamate + 2-oxoglutarate = [amino-group carrier protein]-C-terminal-gamma-(L-glutamyl-5-semialdehyde)-L-glutamate + L-glutamate [RHEA:52672]
Step 5 of 5: [amino group carrier protein]-lysine hydrolase (EC 3.5.1.130); [amino group carrier protein]-ornithine hydrolase (EC 3.5.1.132). Genes: dapE_1 (BN996_00666, A0A0D6JMV5)
  [amino-group carrier protein]-C-terminal-gamma-(L-lysyl)-L-glutamate + H2O = [amino-group carrier protein]-C-terminal-L-glutamate + L-lysine [RHEA:48684]
  [amino-group carrier protein]-C-terminal-gamma-(L-ornithyl)-L-glutamate + H2O = [amino-group carrier protein]-C-terminal-L-glutamate + L-ornithine [RHEA:52676]
